Pathway: Glycine, serine and threonine metabolism - Caldibacillus thermoamylovorans
KEGG pathway bthv00260
Organism: Caldibacillus thermoamylovorans (Prokaryotes > Bacteria > Bacilli > Caldibacillus)
Projected from a reference pathway through KEGG orthologs, so not all of it need apply to this organism.
Class: Metabolism > Amino acid metabolism

[Threonine biosynthesis, aspartate => homoserine => threonine (module M00018, complete in this genome)]
1. L-Aspartate => 4-Phospho-L-aspartate. ATP + L-Aspartate <=> ADP + 4-Phospho-L-aspartate (R00480, EC 2.7.2.4). Catalysed by aspartate kinase: CQJ30_09950, CQJ30_08530.
2. 4-Phospho-L-aspartate => L-Aspartate 4-semialdehyde. L-Aspartate 4-semialdehyde + Orthophosphate + NADP+ <=> 4-Phospho-L-aspartate + NADPH + H+ (R02291, EC 1.2.1.11). Catalysed by aspartate-semialdehyde dehydrogenase: CQJ30_08525.
3. L-Aspartate 4-semialdehyde <=> L-Homoserine. L-Homoserine + NAD+ <=> L-Aspartate 4-semialdehyde + NADH + H+ (R01773, EC 1.1.1.3). Catalysed by homoserine dehydrogenase: CQJ30_16630, CQJ30_09795. Alternatively: L-Homoserine + NADP+ <=> L-Aspartate 4-semialdehyde + NADPH + H+ (R01775, EC 1.1.1.3). Catalysed by homoserine dehydrogenase: CQJ30_16630, CQJ30_09795.
4. L-Homoserine => O-Phospho-L-homoserine. ATP + L-Homoserine <=> ADP + O-Phospho-L-homoserine (R01771, EC 2.7.1.39). Catalysed by homoserine kinase: CQJ30_16620.
5. O-Phospho-L-homoserine => L-Threonine. O-Phospho-L-homoserine + H2O <=> L-Threonine + Orthophosphate (R01466, EC 4.2.3.1). Catalysed by threonine synthase: CQJ30_16625.

[Serine biosynthesis, glycerate-3P => serine (module M00020, complete in this genome)]
1. 3-Phospho-D-glycerate <=> 3-Phosphonooxypyruvate. 3-Phospho-D-glycerate + NAD+ <=> 3-Phosphonooxypyruvate + NADH + H+ (R01513, EC 1.1.1.95). Catalysed by D-3-phosphoglycerate dehydrogenase / 2-oxoglutarate reductase: CQJ30_14325, CQJ30_15040.
2. 3-Phosphonooxypyruvate <=> O-Phospho-L-serine. O-Phospho-L-serine + 2-Oxoglutarate <=> 3-Phosphonooxypyruvate + L-Glutamate (R04173, EC 2.6.1.52). Catalysed by phosphoserine aminotransferase: CQJ30_15045.
3. O-Phospho-L-serine => L-Serine. O-Phospho-L-serine + H2O <=> L-Serine + Orthophosphate (R00582, EC 3.1.3.3). Catalysed by phosphoserine phosphatase: CQJ30_08730.

[Glycine cleavage system (module M00621, complete in this genome)]
1. Glycine + Lipoylprotein <=> [Protein]-S8-aminomethyldihydrolipoyllysine + CO2 (R03425, EC 1.4.4.2). Catalysed by glycine cleavage system P protein (glycine dehydrogenase) subunit 1: CQJ30_12125; glycine cleavage system P protein (glycine dehydrogenase) subunit 2: CQJ30_12120.
2. [Protein]-S8-aminomethyldihydrolipoyllysine + Tetrahydrofolate <=> Dihydrolipoylprotein + 5,10-Methylenetetrahydrofolate + Ammonia (R04125, EC 2.1.2.10). Catalysed by glycine cleavage system T protein (aminomethyltransferase): gcvT (CQJ30_12130).
3. Dihydrolipoylprotein => Lipoylprotein. Dihydrolipoylprotein + NAD+ <=> Lipoylprotein + NADH + H+ (R03815, EC 1.8.1.4). Catalysed by dihydrolipoyl dehydrogenase: lpdA (CQJ30_11915), lpdA (CQJ30_18995), lpdA (CQJ30_07560).
4. From the substrate of step 2: Glycine + Tetrahydrofolate => Ammonia + 5,10-Methylenetetrahydrofolate. Glycine + Tetrahydrofolate + NAD+ <=> 5,10-Methylenetetrahydrofolate + Ammonia + CO2 + NADH + H+ (R01221, EC 1.4.1.27). Catalysed by glycine cleavage system P protein (glycine dehydrogenase) subunit 1: CQJ30_12125; glycine cleavage system P protein (glycine dehydrogenase) subunit 2: CQJ30_12120; dihydrolipoyl dehydrogenase: lpdA; glycine cleavage system T protein (aminomethyltransferase): gcvT; glycine cleavage system H protein: gcvH (CQJ30_15105).

[Further reactions]
Glycine <=> L-Serine. 5,10-Methylenetetrahydrofolate + Glycine + H2O <=> Tetrahydrofolate + L-Serine (R00945, EC 2.1.2.1). Catalysed by glycine hydroxymethyltransferase: CQJ30_18110.
L-Serine => Pyruvate. L-Serine <=> Pyruvate + Ammonia (R00220, EC 4.3.1.17, 4.3.1.19). Catalysed by L-serine dehydratase: CQJ30_17155, sdaAA (CQJ30_17160), sdaAB (CQJ30_08060), sdaAA (CQJ30_08065); threonine dehydratase: CQJ30_14580.
L-Cystathionine <=> L-Cysteine. L-Cystathionine + H2O <=> L-Cysteine + Ammonia + 2-Oxobutanoate (R01001, EC 4.4.1.1). Catalysed by cystathionine gamma-lyase / homocysteine desulfhydrase: CQJ30_10390.
L-Threonine => 2-Oxobutanoate. L-Threonine <=> 2-Oxobutanoate + Ammonia (R00996, EC 4.3.1.19). Catalysed by threonine dehydratase: CQJ30_14580.
L-Serine => Phosphatidylserine. CDP-diacylglycerol + L-Serine <=> CMP + Phosphatidylserine (R01800, EC 2.7.8.8). Catalysed by CDP-diacylglycerol---serine O-phosphatidyltransferase: pssA (CQJ30_12630).
L-Serine => L-Tryptophan. L-Serine + Indoleglycerol phosphate <=> L-Tryptophan + D-Glyceraldehyde 3-phosphate + H2O (R02722, EC 4.2.1.20). Catalysed by tryptophan synthase alpha chain: CQJ30_05130; tryptophan synthase beta chain: trpB (CQJ30_05125).
D-Glycerate => 2-Phospho-D-glycerate. D-Glycerate + ATP <=> 2-Phospho-D-glycerate + ADP (R08572, EC 2.7.1.165). Catalysed by glycerate 2-kinase: CQJ30_17085.
2-Phospho-D-glycerate <=> 3-Phospho-D-glycerate (R01518, EC 5.4.2.12). Catalysed by 2,3-bisphosphoglycerate-independent phosphoglycerate mutase: CQJ30_15830.

[Modules complete in this genome]
Serine biosynthesis, glycerate-3P => serine (M00020)
Threonine biosynthesis, aspartate => homoserine => threonine (M00018)
Glycine cleavage system (M00621)
